Organism: Chryseobacterium geocarposphaerae. Proteins placed by automatic annotation (unreviewed entries).

Sub-pathway: thiamine phosphate from 4-amino-2-methyl-5-diphosphomethylpyrimidine and 4-methyl-5-(2-phosphoethyl)-thiazole
Step 1 of 1: thiamine phosphate synthase (EC 2.5.1.3). Genes: thiE (CLV73_3156, A0A2M9C2Z8)
  2-[(2R,5Z)-2-carboxy-4-methylthiazol-5(2H)-ylidene]ethyl phosphate + 4-amino-2-methyl-5-(diphosphooxymethyl)pyrimidine + 2 H(+) = thiamine phosphate + CO2 + diphosphate [RHEA:47844]
  4-methyl-5-(2-phosphooxyethyl)-thiazole + 4-amino-2-methyl-5-(diphosphooxymethyl)pyrimidine + H(+) = thiamine phosphate + diphosphate [RHEA:22328]
  2-(2-carboxy-4-methylthiazol-5-yl)ethyl phosphate + 4-amino-2-methyl-5-(diphosphooxymethyl)pyrimidine + 2 H(+) = thiamine phosphate + CO2 + diphosphate [RHEA:47848]

Sub-pathway: thiamine diphosphate from thiamine phosphate
Step 1 of 1: thiamine-phosphate kinase (EC 2.7.4.16). Genes: thiL (CLV73_2816, A0A2M9C242)
  thiamine phosphate + ATP = thiamine diphosphate + ADP [RHEA:15913]

Not placed at a step:
Member: phosphomethylpyrimidine synthase (EC 4.1.99.17). Genes: thiC (CLV73_3153, A0A2M9C2W2)
  5-amino-1-(5-phospho-beta-D-ribosyl)imidazole + S-adenosyl-L-methionine = 4-amino-2-methyl-5-(phosphooxymethyl)pyrimidine + CO + 5'-deoxyadenosine + formate + L-methionine + 3 H(+) [RHEA:24840]
Member: thiazole synthase (EC 2.8.1.10). Genes: thiG (CLV73_3157, A0A2M9C354)
  [ThiS sulfur-carrier protein]-C-terminal-Gly-aminoethanethioate + 2-iminoacetate + 1-deoxy-D-xylulose 5-phosphate = [ThiS sulfur-carrier protein]-C-terminal Gly-Gly + 2-[(2R,5Z)-2-carboxy-4-methylthiazol-5(2H)-ylidene]ethyl phosphate + 2 H2O + H(+) [RHEA:26297]

Pathway: thiamine diphosphate biosynthesis (cofactor biosynthesis) in Chryseobacterium geocarposphaerae.
